Gut microbiome atlas model msp_0749: Riboflavin metabolism
Organism: unclassified Sutterella (metagenomic species pangenome msp_0749)
9 reactions.
The model file names no subsystems; reactions are grouped by the subsystem or pathway that their identifiers have in BiGG, VMH, KEGG or MetaCyc, so a group may be only a fragment of its pathway.

1. 2,5-Diamino-6-hydroxy-4-(5-phosphoribosylamino)-pyrimidine, EC 3.5.4.26
   H2O + H+ + 2,5-Diamino-6-(5'-phosphoribosylamino)-4-pyrimidineone → NH3 + 5-Amino-6--5-phosphoribosylaminouracil  (cytosol)

2. 5-amino-6-(5-phosphoribitylamino)uracil:NADP+ 1'-oxidoreductase, EC 1.1.1.193
   NADPH + H+ + 5-Amino-6--5-phosphoribosylaminouracil → NADP + 5-Amino-6--5-phosphoribitylaminouracil  (cytosol)

3. 3,4-Dihydroxy-2-butanone 4-phosphate synthase, EC 4.1.99.12
   D-Ribulose5-phosphate → Formate + H+ + 3-4-dihydroxy-2-butanone4-phosphate  (cytosol)

4. 6,7-Dimethyl-8-(1-D-ribityl)lumazine:6,7-dimethyl-8-(1-D-ribityl), EC 2.5.1.9
   4--1-D-Ribitylamino-5-aminouracil + 3-4-dihydroxy-2-butanone4-phosphate ⇌ 2 H2O + Phosphate + H+ + 6-7-Dimethyl-8--1-D-ribityllumazine  (cytosol)

5. 6,7-Dimethyl-8-(1-D-ribityl)lumazine:6,7-dimethyl-8-(1-D-ribityl), EC 2.5.1.9
   2 6-7-Dimethyl-8--1-D-ribityllumazine → Riboflavin + 4--1-D-Ribitylamino-5-aminouracil  (cytosol)

6. ATP:riboflavin 5'-phosphotransferase, EC 2.7.1.26
   ATP + Riboflavin → ADP + FMN  (cytosol)

7. FAD nucleotidohydrolase, EC 3.6.1.9, 3.6.1.18
   AMP + FMN → H2O + FAD  (cytosol)

8. ATP:FMN adenylyltransferase, EC 2.7.7.2
   ATP + FMN → PPi + FAD  (cytosol)

9. Riboflavin-5-phosphate phosphohydrolase (acid optimum), EC 3.1.3.2
   H2O + FMN → Phosphate + H+ + Riboflavin  (cytosol)